# Protein translocation > plasmodesmata intercellular trafficking

Organism: Chenopodium quinoa
Source: MapMan bin assignment (MapMan store resource 546)

Protein translocation > plasmodesmata intercellular trafficking > regulatory protein (SIEL) (3):
aur62030757-ra, aur62036404-ra, aur62044474-ra

Protein translocation > plasmodesmata intercellular trafficking > regulatory protein (MPB2C) (2):
aur62032138-ra, aur62039667-ra

Identifier: 23.6
Parent bin: Protein translocation
Child terms with annotated genes: Protein translocation > plasmodesmata intercellular trafficking > regulatory protein (SIEL) (3); Protein translocation > plasmodesmata intercellular trafficking > regulatory protein (MPB2C) (2)
